# Taurine and hypotaurine metabolism - Rhodococcus aetherivorans
KEGG pathway rav00430
Organism: Rhodococcus aetherivorans (Prokaryotes > Bacteria > Actinomycetota > Rhodococcus)
Genes are placed on KEGG's reference pathway by orthology. The organism may not use every step.
Class: Metabolism > Metabolism of other amino acids

[Phosphate acetyltransferase-acetate kinase pathway, acetyl-CoA => acetate (module M00579, complete in this genome)]
Step 1: Acetyl-CoA <=> Acetyl phosphate. Acetyl-CoA + Orthophosphate <=> CoA + Acetyl phosphate (R00230, EC 2.3.1.8). Catalysed by phosphate acetyltransferase: AAT18_20180.
Step 2: Acetyl phosphate <=> Acetate. ATP + Acetate <=> ADP + Acetyl phosphate (R00315, EC 2.7.2.1). Catalysed by acetate kinase: AAT18_20175.

[Further reactions]
* L-Cysteate => Taurine. L-Cysteate <=> Taurine + CO2 (R01682, EC 4.1.1.15). Catalysed by glutamate decarboxylase: AAT18_26525.
* L-Glutamate => 2-Oxoglutarate. L-Glutamate + NAD+ + H2O <=> 2-Oxoglutarate + Ammonia + NADH + H+ (R00243, EC 1.4.1.2). Catalysed by glutamate dehydrogenase: AAT18_10825, AAT18_21790, AAT18_26300.
* Taurine => 5-L-Glutamyl-taurine. (5-L-Glutamyl)-peptide + Taurine <=> Peptide + 5-L-Glutamyl-taurine (R01687, EC 2.3.2.2). Catalysed by gamma-glutamyltranspeptidase / glutathione hydrolase: AAT18_02375, AAT18_25890.
* 3-Sulfino-L-alanine => Hypotaurine. 3-Sulfino-L-alanine <=> Hypotaurine + CO2 (R02466, EC 4.1.1.15). Catalysed by glutamate decarboxylase: AAT18_26525.

[Modules complete in this genome]
* Phosphate acetyltransferase-acetate kinase pathway, acetyl-CoA => acetate (M00579)
